Isopentenyl diphosphate biosynthesis via DXP pathway in Enterococcus ratti

Class: Isoprenoid biosynthesis. Proteins placed by automatic annotation (unreviewed entries).

Sub-pathway: isopentenyl diphosphate from 1-deoxy-D-xylulose 5-phosphate
Step 3 of 6: 4-(cytidine 5'-diphospho)-2-C-methyl-D-erythritol kinase (EC 2.7.1.148). Genes: ispE (RV14_GL000978, A0A1L8WRV2)
  4-CDP-2-C-methyl-D-erythritol + ATP = 4-CDP-2-C-methyl-D-erythritol 2-phosphate + ADP + H(+) [RHEA:18437]
